Pathway: Leukocyte transendothelial migration - Prionailurus viverrinus (fishing cat)
KEGG pathway pviv04670
Organism: Prionailurus viverrinus (fishing cat) (Eukaryotes > Animals > Mammals > Carnivora)
Projected from a reference pathway through KEGG orthologs, so not all of it need apply to this organism.
Class: Organismal Systems > Immune system

Interactions and regulation (reference wiring, genes placed by orthology)
- RAPGEF4/RAPGEF3 activates the complex of RAP1A/RAP1B + RASSF5.
- The complex of RAP1A/RAP1B + RASSF5 activates the complex of ITGB1 + ITGA4, the complex of ITGAL + ITGB2 and the complex of ITGAM + ITGB2.
- The complex of ITGAL + ITGB2 activates VAV2/VAV1/VAV3.
- The complex of ITGAL + ITGB2 acts indirectly on PTK2B.
- VAV2/VAV1/VAV3 activates RHOA.
- RHOA activates ROCK1/ROCK2.
- ROCK1/ROCK2 activates MYL2 group (MYL2, MYL5, MYL7, MYL9, MYL10, MYL11, 125149159 [MYL12], 125149160 [MYL12]).
- PTK2B acts indirectly on VAV2/VAV1/VAV3.
- VAV2/VAV1/VAV3 activates RAC2, CDC42 and RAC1.
- JAM3 binds the complex of ITGB2 + ITGAM.
- F11R binds the complex of ITGB2 + ITGAL.
- VCAM1 binds the complex of ITGB1 + ITGA4 and MSN/EZR.
- VCAM1 acts indirectly on PIK3CD group (PIK3CD, PIK3CB, PIK3CA, PIK3R2, PIK3R1, PIK3R3).
- MSN/EZR acts indirectly on ACTG1/ACTB.
- PIK3CD group acts indirectly on RAC1.
- RAC1 activates the complex of CYBB + 125158835 [CYBA] + NCF2 + NCF1 + NCF4.
- MSN/EZR binds ICAM1.
- ICAM1 binds the complex of ITGAL + ITGB2.
- ICAM1 activates PLCG1/PLCG2.
- ICAM1 acts indirectly on RHOA.
- RHOA acts indirectly on PTK2, PXN and BCAR1.
- ROCK1/ROCK2 activates MYL2 group by phosphorylation.
- MYL2 group activates ACTG1/ACTB.
- ACTG1/ACTB binds CTNNA3/CTNNA1/CTNNA2.
- CTNNA3/CTNNA1/CTNNA2 binds CTNNB1.
- THY1 binds the complex of ITGAM + ITGB2.
- THY1 inhibits ARHGAP35/ARHGAP5.
- ARHGAP35/ARHGAP5 inhibits RHOA.
- CXCL12 binds CXCR4.
- CXCR4 binds GNAI2/GNAI1/GNAI3.
- CXCR4 acts indirectly on PTK2B.
- GNAI2/GNAI1/GNAI3 activates PIK3CD group.
- PIK3CD group activates ITK/TXK.
- ITK/TXK activates VAV2/VAV1/VAV3.
- JAM2 binds the complex of ITGB1 + ITGA4.
- CD99L2/CD99 binds CD99L2/CD99.
- PECAM1 binds CTNNB1.
- PECAM1 dissociates from PECAM1.
- PRKCA/PRKCB/PRKCG acts indirectly on PTK2, PXN and BCAR1.
- RAP1A/RAP1B inhibits RHOA and SIPA1.
- RAP1A/RAP1B binds AFDN.
- CLDN5 group (CLDN5, CLDN12, CLDN7, CLDN3, CLDN15, CLDN9, CLDN6, CLDN4, CLDN34, CLDN2, CLDN23, CLDN20, CLDN19, CLDN10, CLDN17, CLDN16, CLDN8, CLDN11, CLDN1, CLDN14, CLDN18, CLDN25, OCLN, 125157691 [CLDN], 125164256 [CLDN], 125164714 [CLDN], 125176984 [ESAM]) binds CLDN5 group.
- CDH5 binds CTNND1 and CTNNB1.
- CDH5 dissociates from CDH5.

Genes
- PIK3CD (125172980): phosphatidylinositol 4,5-bisphosphate 3-kinase catalytic subunit delta isoform isoform X1 [K00922; EC 2.7.1.153]
- PIK3CB (125174838): phosphatidylinositol 4,5-bisphosphate 3-kinase catalytic subunit beta isoform [K00922; EC 2.7.1.153]
- PIK3CA (125175184): phosphatidylinositol 4,5-bisphosphate 3-kinase catalytic subunit alpha isoform [K00922; EC 2.7.1.153]
- PLCG1 (125161716): 1-phosphatidylinositol 4,5-bisphosphate phosphodiesterase gamma-1 isoform X1 [K01116; EC 3.1.4.11]
- MMP2 (125153390): 72 kDa type IV collagenase [K01398; EC 3.4.24.24]
- MMP9 (125163039): matrix metalloproteinase-9 [K01403; EC 3.4.24.35]
- CTNNB1 (125174795): catenin beta-1 [K02105]
- PIK3R2 (125150373): phosphatidylinositol 3-kinase regulatory subunit beta [K02649]
- PIK3R1 (125161995): phosphatidylinositol 3-kinase regulatory subunit alpha isoform X1 [K02649]
- PIK3R3 (125172124): phosphatidylinositol 3-kinase regulatory subunit gamma isoform X1 [K02649]
- PRKCA (125151135): protein kinase C alpha type [K02677; EC 2.7.11.13]
- CXCR4 (125172354): C-X-C chemokine receptor type 4 [K04189]
- RAPGEF4 (125172826): rap guanine nucleotide exchange factor 4 isoform X1 [K04351]
- RAP1A (125172327): ras-related protein Rap-1A isoform X1 [K04353]
- RAC1 (125154068): ras-related C3 botulinum toxin substrate 1 isoform X1 [K04392]
- CDC42 (125172271): cell division control protein 42 homolog isoform X1 [K04393]
- MAPK14 (125165418): mitogen-activated protein kinase 14 isoform X1 [K04441; EC 2.7.11.24]
- MAPK13 (125166301): mitogen-activated protein kinase 13 isoform X1 [K04441; EC 2.7.11.24]
- MAPK12 (125170093): mitogen-activated protein kinase 12 [K04441; EC 2.7.11.24]
- MAPK11 (125170095): mitogen-activated protein kinase 11 [K04441; EC 2.7.11.24]
- RHOA (125151867): transforming protein RhoA [K04513]
- ROCK1 (125148757): rho-associated protein kinase 1 isoform X1 [K04514; EC 2.7.11.39]
- GNAI2 (125157897): guanine nucleotide-binding protein G(i) subunit alpha-2 [K04630]
- GNAI1 (125160707): guanine nucleotide-binding protein G(i) subunit alpha-1 isoform X1 [K04630]
- GNAI3 (125171553): guanine nucleotide-binding protein G(i) subunit alpha-3 [K04630]
- CTNND1 (125176332): catenin delta-1 isoform X1 [K05690]
- CTNNA3 (125148366): catenin alpha-3 [K05691]
- CTNNA1 (125161128): catenin alpha-1 isoform X1 [K05691]
- CTNNA2 (125162776): catenin alpha-2 isoform X1 [K05691]
- ACTG1 (125151565): actin, cytoplasmic 2 [K05692]
- ACTB (125154076): actin, cytoplasmic 1 [K05692]
- ACTN4 (125153089): alpha-actinin-4 isoform X1 [K05699]
- ACTN1 (125167278): alpha-actinin-1 isoform X1 [K05699]
- VCL (125147417): vinculin isoform X1 [K05700]
- AFDN (125166191): afadin isoform X1 [K05702]
- ITGAL (125154132): integrin alpha-L isoform X1 [K05718]
- ITGB1 (125170118): integrin beta-1 [K05719]
- PTK2 (125156382): focal adhesion kinase 1 isoform X1 [K05725; EC 2.7.10.2]
- BCAR1 (125153269): breast cancer anti-estrogen resistance protein 1 isoform X1 [K05726]
- VAV2 (125150066): guanine nucleotide exchange factor VAV2 isoform X1 [K05730]
- VAV1 (125155191): proto-oncogene vav isoform X1 [K05730]
- VAV3 (125172425): guanine nucleotide exchange factor VAV3 [K05730]
- ARHGAP35 (125152865): rho GTPase-activating protein 35 [K05732]
- PXN (125149468): paxillin isoform X1 [K05760]
- MSN (125157543): moesin isoform X1 [K05763]
- PLCG2 (125152537): 1-phosphatidylinositol 4,5-bisphosphate phosphodiesterase gamma-2 [K05859; EC 3.1.4.11]
- PTK2B (125163560): protein-tyrosine kinase 2-beta isoform X1 [K05871; EC 2.7.10.2]
- CLDN5 (125148591): claudin-5 [K06087]
- CLDN12 (125150768): claudin-12 isoform X1 [K06087]
- CLDN7 (125151525): claudin-7 [K06087]
- CLDN3 (125154411): claudin-3 [K06087]
- CLDN15 (125154439): claudin-15 [K06087]
- CLDN9 (125154460): claudin-9 [K06087]
- CLDN6 (125154483): claudin-6 isoform X1 [K06087]
- CLDN4 (125154700): claudin-4 [K06087]
- CLDN34 (125157210): claudin-34 [K06087]
- 125157691: putative claudin-24 [K06087]
- CLDN2 (125157910): claudin-2 [K06087]
- CLDN23 (125164122): claudin-23 [K06087]
- 125164256: putative claudin-24 [K06087]
- 125164714: claudin-22-like [K06087]
- CLDN20 (125166017): claudin-20 [K06087]
- CLDN19 (125172940): claudin-19 [K06087]
- CLDN10 (125173048): claudin-10 isoform X1 [K06087]
- CLDN17 (125174380): claudin-17 [K06087]
- CLDN16 (125174590): LOW QUALITY PROTEIN: claudin-16 [K06087]
- CLDN8 (125175165): claudin-8 [K06087]
- CLDN11 (125175232): claudin-11 [K06087]
- CLDN1 (125175357): claudin-1 [K06087]
- CLDN14 (125175531): claudin-14 [K06087]
- CLDN18 (125175591): claudin-18 [K06087]
- CLDN25 (125176833): putative claudin-25 [K06087]
- OCLN (125172232): occludin [K06088]
- F11R (125155427): junctional adhesion molecule A isoform X1 [K06089]
- VASP (125152500): vasodilator-stimulated phosphoprotein isoform X1 [K06274]
- ITGAM (125154610): integrin alpha-M isoform X1 [K06461]
- ITGB2 (125159095): integrin beta-2 [K06464]
- PECAM1 (125151195): platelet endothelial cell adhesion molecule isoform X1 [K06471]
- ITGA4 (125172067): integrin alpha-4 isoform X1 [K06483]
- ICAM1 (125150189): intercellular adhesion molecule 1 isoform X1 [K06490]
- THY1 (125175989): thy-1 membrane glycoprotein [K06514]
- CD99L2 (125156908): CD99 antigen [K06520]
- CD99 (125159263): CD99 antigen [K06520]
- VCAM1 (125172711): vascular cell adhesion protein 1 isoform X1 [K06527]
- CDH5 (125152833): cadherin-5 [K06533]
- JAM2 (125174657): junctional adhesion molecule B isoform X1 [K06735]
- JAM3 (125176315): junctional adhesion molecule C [K06785]
- 125176984: endothelial cell-selective adhesion molecule-like [K06787]
- PTPN11 (125149114): tyrosine-protein phosphatase non-receptor type 11 [K07293; EC 3.1.3.48]
- 125174008: tyrosine-protein phosphatase non-receptor type 11 [K07293; EC 3.1.3.48]
- ITK (125170445): tyrosine-protein kinase ITK/TSK [K07363; EC 2.7.10.2]
- RAP1B (125169828): ras-related protein Rap-1b [K07836]
- RAC2 (125170706): ras-related C3 botulinum toxin substrate 2 isoform X1 [K07860]
- RHOH (125163782): Ras homolog gene family, member H [K07873]
- EZR (125165336): ezrin isoform X1 [K08007]
- 125158835: cytochrome b-245, alpha polypeptide [K08009]
- NCF2 (125155032): neutrophil cytosolic factor 2 [K08010]
- NCF1 (125154630): neutrophil cytosolic factor 1 [K08011]
- NCF4 (125170987): neutrophil cytosolic factor 4 [K08012]
- SIPA1 (125176492): signal-induced proliferation-associated gene 1 [K08013]
- RAPGEF3 (125169634): rap guanine nucleotide exchange factor 3 isoform X1 [K08014]
- RASSF5 (125155298): ras association domain-containing protein 5 isoform X1 [K08015]
- TXK (125164001): tyrosine-protein kinase TXK [K08016; EC 2.7.10.2]
- CXCL12 (125147958): stromal cell-derived factor 1 isoform X1 [K10031]
- MYL2 (125149299): myosin regulatory light chain 2, ventricular/cardiac muscle isoform [K10351]
- MYL5 (125159238): myosin light chain 5 [K12753]
- MYL7 (125153338): myosin regulatory light chain 2, atrial isoform [K12754]
- MYL9 (125161739): myosin regulatory light polypeptide 9 isoform X1 [K12755]
- MYL10 (125154673): myosin regulatory light chain 10 [K12756]
- 125149159: myosin regulatory light polypeptide 9 [K12757]
- 125149160: myosin regulatory light chain 12B [K12757]
- MYL11 (125154477): myosin regulatory light chain 11 isoform X1 [K12758]
- ARHGAP5 (125168205): rho GTPase-activating protein 5 isoform X1 [K13709]
- ROCK2 (125158293): rho-associated protein kinase 2 isoform X1 [K17388; EC 2.7.11.39]
- PRKCB (125154310): protein kinase C beta type isoform X1 [K19662; EC 2.7.11.13]
- PRKCG (125153700): protein kinase C gamma type isoform X1 [K19663; EC 2.7.11.13]
- CYBB (125157355): NADPH oxidase 2 [K21421; EC 1.-.-.-]
